A KEGG organism pathway
Organism: Callithrix jacchus (white-tufted-ear marmoset) (Eukaryotes > Animals > Mammals > Primates)
Derived from the reference map by orthology, which does not show that the pathway is active here.

[Reaction sequence 1]
1. beta-D-Glucose 6-phosphate => D-Glucono-1,5-lactone 6-phosphate. beta-D-Glucose 6-phosphate + NADP+ <=> D-Glucono-1,5-lactone 6-phosphate + NADPH + H+ (R02736, EC 1.1.1.363, 1.1.1.49). Catalysed by glucose-6-phosphate 1-dehydrogenase: G6PD (100388810); hexose-6-phosphate dehydrogenase: H6PD (100386191). Alternatively: beta-D-Glucose 6-phosphate + NAD+ <=> D-Glucono-1,5-lactone 6-phosphate + NADH + H+ (R10907, EC 1.1.1.363). Catalysed by glucose-6-phosphate 1-dehydrogenase: G6PD.
2. D-Glucono-1,5-lactone 6-phosphate => 6-Phospho-D-gluconate. D-Glucono-1,5-lactone 6-phosphate + H2O <=> 6-Phospho-D-gluconate (R02035, EC 3.1.1.31). Catalysed by 6-phosphogluconolactonase: PGLS (100403295); hexose-6-phosphate dehydrogenase: H6PD.
3. 6-Phospho-D-gluconate => D-Ribulose 5-phosphate. 6-Phospho-D-gluconate + NADP+ <=> D-Ribulose 5-phosphate + CO2 + NADPH + H+ (R01528, EC 1.1.1.44). Catalysed by 6-phosphogluconate dehydrogenase: PGD (100401515). Alternatively: 6-Phospho-D-gluconate + NAD+ <=> D-Ribulose 5-phosphate + CO2 + NADH + H+ (R10221, EC 1.1.1.343). Catalysed by 6-phosphogluconate dehydrogenase: PGD.
4. D-Ribulose 5-phosphate <=> D-Xylulose 5-phosphate (R01529, EC 5.1.3.1). Catalysed by ribulose-phosphate 3-epimerase: RPE (100400654).
5. From the product of step 3: D-Ribulose 5-phosphate <=> D-Ribose 5-phosphate. D-Ribose 5-phosphate <=> D-Ribulose 5-phosphate (R01056, EC 5.3.1.6). Catalysed by ribose 5-phosphate isomerase A: RPIA (100393831).
6. D-Ribose 5-phosphate + D-Xylulose 5-phosphate <=> Sedoheptulose 7-phosphate + D-Glyceraldehyde 3-phosphate. Sedoheptulose 7-phosphate + D-Glyceraldehyde 3-phosphate <=> D-Ribose 5-phosphate + D-Xylulose 5-phosphate (R01641, EC 2.2.1.1). Catalysed by transketolase: TKT (100396350), TKTL2 (100414355), TKTL1 (100414988).
7. Sedoheptulose 7-phosphate + D-Glyceraldehyde 3-phosphate <=> D-Erythrose 4-phosphate + D-Fructose 6-phosphate (R08575, EC 2.2.1.2). Catalysed by transaldolase: TALDO1 (100404318).
8. D-Erythrose 4-phosphate + D-Xylulose 5-phosphate <=> D-Fructose 6-phosphate + D-Glyceraldehyde 3-phosphate. D-Fructose 6-phosphate + D-Glyceraldehyde 3-phosphate <=> D-Erythrose 4-phosphate + D-Xylulose 5-phosphate (R01067, EC 2.2.1.1). Catalysed by transketolase: TKT, TKTL2, TKTL1.
9. D-Fructose 6-phosphate <=> alpha-D-Glucose 6-phosphate. alpha-D-Glucose 6-phosphate <=> D-Fructose 6-phosphate (R13199, EC 5.3.1.9). Catalysed by glucose-6-phosphate isomerase: GPI (100399188).
10. alpha-D-Glucose 6-phosphate <=> beta-D-Glucose 6-phosphate (R02739, EC 5.3.1.9). Catalysed by glucose-6-phosphate isomerase: GPI.

[Further reactions]
  D-Fructose 6-phosphate => D-Fructose 1,6-bisphosphate. ATP + D-Fructose 6-phosphate <=> ADP + D-Fructose 1,6-bisphosphate (R00756, EC 2.7.1.11). Catalysed by 6-phosphofructokinase 1: PFKL (100393627), PFKP (100403074), PFKM (100403092).
  D-Fructose 1,6-bisphosphate <=> D-Glyceraldehyde 3-phosphate. D-Fructose 1,6-bisphosphate <=> Glycerone phosphate + D-Glyceraldehyde 3-phosphate (R01068, EC 4.1.2.13). Catalysed by fructose-bisphosphate aldolase, class I: ALDOB (100390438), ALDOC (100408520), 100895436, ALDOA (103796602).
  D-Ribose 5-phosphate <=> 5-Phospho-alpha-D-ribose 1-diphosphate. ATP + D-Ribose 5-phosphate <=> AMP + 5-Phospho-alpha-D-ribose 1-diphosphate (R01049, EC 2.7.6.1). Catalysed by ribose-phosphate pyrophosphokinase: PRPS2 (100397749), PRPS1 (100406823), PRPS1L1 (100408058).
  D-Fructose 1,6-bisphosphate => D-Fructose 6-phosphate. D-Fructose 1,6-bisphosphate + H2O <=> D-Fructose 6-phosphate + Orthophosphate (R00762, EC 3.1.3.11). Catalysed by fructose-1,6-bisphosphatase I: FBP2 (100408581), FBP1 (100408949).
  alpha-D-Glucose 6-phosphate <=> beta-D-Fructose 6-phosphate (R02740, EC 5.3.1.9). Catalysed by glucose-6-phosphate isomerase: GPI.
  D-Gluconic acid => 6-Phospho-D-gluconate. ATP + D-Gluconic acid <=> ADP + 6-Phospho-D-gluconate (R01737, EC 2.7.1.12). Catalysed by gluconokinase: IDNK (100395625).
  D-Glycerate => 2-Phospho-D-glycerate. D-Glycerate + ATP <=> 2-Phospho-D-glycerate + ADP (R08572, EC 2.7.1.165). Catalysed by glycerate 2-kinase: GLYCTK (100389119).
  D-Glucono-1,5-lactone => D-Gluconic acid. D-Glucono-1,5-lactone + H2O <=> D-Gluconic acid (R01519, EC 3.1.1.17). Catalysed by gluconolactonase: RGN (100414860).
  D-Ribose <=> D-Ribose 5-phosphate. ATP + D-Ribose <=> ADP + D-Ribose 5-phosphate (R01051, EC 2.7.1.15). Catalysed by ribokinase: RBKS (100395630).
  alpha-D-Ribose 1-phosphate <=> D-Ribose 5-phosphate (R01057, EC 5.4.2.2, 5.4.2.7). Catalysed by phosphoglucomutase: PGM1 (100414660); phosphoglucomutase / phosphopentomutase: PGM2 (100394215).
  Sedoheptulose => Sedoheptulose 7-phosphate. ATP + Sedoheptulose <=> ADP + Sedoheptulose 7-phosphate (R01844, EC 2.7.1.14). Catalysed by sedoheptulokinase: SHPK (100409003).
  2-Deoxy-D-ribose 1-phosphate <=> 2-Deoxy-D-ribose 5-phosphate (R02749, EC 5.4.2.7). Catalysed by phosphoglucomutase / phosphopentomutase: PGM2.
  2-Deoxy-D-ribose 5-phosphate <=> D-Glyceraldehyde 3-phosphate. 2-Deoxy-D-ribose 5-phosphate <=> D-Glyceraldehyde 3-phosphate + Acetaldehyde (R01066, EC 4.1.2.4). Catalysed by deoxyribose-phosphate aldolase: DERA (100393324).
  Deoxyribose <=> 2-Deoxy-D-ribose 5-phosphate. 2-Deoxy-D-ribose 5-phosphate + ADP <=> Deoxyribose + ATP (R02750, EC 2.7.1.15). Catalysed by ribokinase: RBKS.

The pathway described above: Pentose phosphate pathway - Callithrix jacchus (white-tufted-ear marmoset)
KEGG pathway cjc00030
Class: Metabolism > Carbohydrate metabolism

[Modules complete in this genome]
  Pentose phosphate pathway (Pentose phosphate cycle) (M00004)
  PRPP biosynthesis, ribose-5P => PRPP (M00005)
  Pentose phosphate pathway, oxidative phase, glucose-6P => ribulose-5P (M00006)
  Pentose phosphate pathway, non-oxidative phase, fructose-6P => ribose-5P (M00007)
